# Sulfur relay system - Tatumella ptyseos
KEGG pathway tpty04122
Organism: Tatumella ptyseos (Prokaryotes > Bacteria > Enterobacteria > Tatumella)
Projected from a reference pathway through KEGG orthologs, so not all of it need apply to this organism.
Class: Genetic Information Processing > Folding, sorting and degradation

Interactions and regulation (reference wiring, genes placed by orthology)
  Key: -> activation, -| inhibition, => induced expression, =| repressed expression, --- binding, -+- dissociation, ..> indirect effect, -/- lost interaction, ... state change.
  iscS -> sseA
  iscS -> tusA
  tusA -> tusD
  tusD -> tusC; tusE
  tusE -> mnmA (binding/association)
  moaD --- moeB_2
  moaD -> moaE
  iscS -> moeB_2
  tusB -> tusC
  iscS -> thiI
  thiI --- thiF
  thiS -> thiF

Genes
  iscS (NCTC11468_02809): Cysteine desulfurase [K04487; EC 2.8.1.7]
  sseA (NCTC11468_02769): 3-mercaptopyruvate sulfurtransferase [K01011; EC 2.8.1.1, 2.8.1.2]
  tusA (NCTC11468_00031): Sulfurtransferase TusA [K04085; EC 2.8.1.-]
  tusB (NCTC11468_00118): tRNA 2-thiouridine synthesizing protein B [K07237]
  tusC (NCTC11468_00117): tRNA 2-thiouridine synthesizing protein C [K07236]
  tusD (NCTC11468_00116): Sulfurtransferase TusD [K07235; EC 2.8.1.-]
  tusE (NCTC11468_01404): Sulfurtransferase TusE [K11179; EC 2.8.1.-]
  mnmA (NCTC11468_01540): tRNA-specific 2-thiouridylase mnmA [K00566; EC 2.8.1.13]
  moaE (NCTC11468_01268): Molybdopterin synthase catalytic subunit [K03635; EC 2.8.1.12]
  moaD (NCTC11468_01267): Sulfur carrier protein moaD [K03636]
  moeB_2 (NCTC11468_01297): Molybdopterin-synthase adenylyltransferase [K21029; EC 2.7.7.80]
  moaC (NCTC11468_01266): Molybdenum cofactor biosynthesis protein C [K03637; EC 4.6.1.17]
  mog (NCTC11468_03149): Molybdopterin adenylyltransferase [K03831; EC 2.7.7.75]
  moaB (NCTC11468_01265): Molybdenum cofactor biosynthesis protein B [K03638; EC 2.7.7.75]
  thiI (NCTC11468_01046): tRNA sulfurtransferase [K03151; EC 2.8.1.4]
  thiS (NCTC11468_00195): Thiamine biosynthesis protein ThiS [K03154]
  thiF (NCTC11468_00196): Sulfur carrier protein ThiS adenylyltransferase [K03148; EC 2.7.7.73]
